# Protein homeostasis > proteolysis > metallopeptidase activities > M10-class metalloprotease (Matrixin)

Organism: Miscanthus sinensis
Source: MapMan bin assignment (PLAZA 5.0)

Genes assigned to this bin (7):
Misin17G204700, Misin19G105500, Misin07G485100, Misin01G283800, Misin18G108200, Misin16G209000, Misin08G277000

Identifier: 19.4.5.3
Parent bin: Protein homeostasis > proteolysis > metallopeptidase activities
